S-adenosyl-L-methionine biosynthesis

Organism: Linum usitatissimum
Source: FlaxCyc enzyme list, placed on PMN pathways by enzyme name (computationally predicted pathway/genome database)

Steps:
1. ATP + L-methionine + H2O => S-adenosyl-L-methionine + phosphate + diphosphate (EC 2.5.1.6; S-ADENMETSYN-RXN)
   enzyme: methionine adenosyltransferase, encoded by LUS10009985.G, LUS10010070.G, LUS10013828.G, LUS10023007.G, LUS10001395.G, LUS10038044.G, LUS10004522.G, LUS10026541.G

Genes (8): LUS10009985.G, LUS10010070.G, LUS10013828.G, LUS10023007.G, LUS10001395.G, LUS10038044.G, LUS10004522.G, LUS10026541.G

Identifier: SAM-PWY
Synonyms: S-adenosylmethionine biosynthesis
Pathway class: S-adenosyl-L-methionine Biosynthesis
Part of: L-methionine salvage cycle I (bacteria and plants); L-methionine salvage cycle II (plants)
Linked pathways: L-methionine -> L-methionine biosynthesis I
Evidence in the reference record: experimental

Summary (from the reference record of this pathway):
The biosynthesis of S-adenosylmethionine (SAM), an important methyl donor, is from methionine. The condensation of methionine and ATP results in a positively charged and thus active sulfonium ion in SAM, and consequently the bounded methyl group can be easily transferred to methyl acceptors.
